# Glycine, serine and threonine metabolism - Pseudactinotalea sp. HY158
KEGG pathway psei00260
Organism: Pseudactinotalea sp. HY158 (Prokaryotes > Bacteria > Actinomycetota > Pseudactinotalea)
Projected from a reference pathway through KEGG orthologs, so not all of it need apply to this organism.
Class: Metabolism > Amino acid metabolism

## Threonine biosynthesis, aspartate => homoserine => threonine (module M00018, complete in this genome)
(1) L-Aspartate => 4-Phospho-L-aspartate. ATP + L-Aspartate <=> ADP + 4-Phospho-L-aspartate (R00480, EC 2.7.2.4). Catalysed by aspartate kinase: GCE65_01605.
(2) 4-Phospho-L-aspartate => L-Aspartate 4-semialdehyde. L-Aspartate 4-semialdehyde + Orthophosphate + NADP+ <=> 4-Phospho-L-aspartate + NADPH + H+ (R02291, EC 1.2.1.11). Catalysed by aspartate-semialdehyde dehydrogenase: GCE65_01610.
(3) L-Aspartate 4-semialdehyde <=> L-Homoserine. L-Homoserine + NAD+ <=> L-Aspartate 4-semialdehyde + NADH + H+ (R01773, EC 1.1.1.3). Catalysed by homoserine dehydrogenase: GCE65_04735. Alternatively: L-Homoserine + NADP+ <=> L-Aspartate 4-semialdehyde + NADPH + H+ (R01775, EC 1.1.1.3). Catalysed by homoserine dehydrogenase: GCE65_04735.
(4) L-Homoserine => O-Phospho-L-homoserine. ATP + L-Homoserine <=> ADP + O-Phospho-L-homoserine (R01771, EC 2.7.1.39). Catalysed by homoserine kinase: GCE65_04745.
(5) O-Phospho-L-homoserine => L-Threonine. O-Phospho-L-homoserine + H2O <=> L-Threonine + Orthophosphate (R01466, EC 4.2.3.1). Catalysed by threonine synthase: GCE65_04740.

## Ectoine biosynthesis, aspartate => ectoine (module M00033, complete in this genome)
(1) L-Aspartate => 4-Phospho-L-aspartate. Reaction R00480 (GCE65_01605), as in step 1 of module M00018.
(2) 4-Phospho-L-aspartate => L-Aspartate 4-semialdehyde. Reaction R02291 (GCE65_01610), as in step 2 of module M00018.
(3) L-Aspartate 4-semialdehyde => L-2,4-Diaminobutanoate. L-Glutamate + L-Aspartate 4-semialdehyde <=> 2-Oxoglutarate + L-2,4-Diaminobutanoate (R06977, EC 2.6.1.76). Catalysed by diaminobutyrate-2-oxoglutarate transaminase: ectB (GCE65_03060).
(4) L-2,4-Diaminobutanoate => N(gamma)-Acetyldiaminobutyrate. L-2,4-Diaminobutanoate + Acetyl-CoA <=> N(gamma)-Acetyldiaminobutyrate + CoA (R06978, EC 2.3.1.178). Catalysed by L-2,4-diaminobutyric acid acetyltransferase: ectA (GCE65_03065).
(5) N(gamma)-Acetyldiaminobutyrate => Ectoine. N(gamma)-Acetyldiaminobutyrate <=> H2O + Ectoine (R06979, EC 4.2.1.108). Catalysed by L-ectoine synthase: ectC (GCE65_03055).

## Serine biosynthesis, glycerate-3P => serine (module M00020, complete in this genome)
(1) 3-Phospho-D-glycerate <=> 3-Phosphonooxypyruvate. 3-Phospho-D-glycerate + NAD+ <=> 3-Phosphonooxypyruvate + NADH + H+ (R01513, EC 1.1.1.95). Catalysed by D-3-phosphoglycerate dehydrogenase / 2-oxoglutarate reductase: serA (GCE65_10250).
(2) 3-Phosphonooxypyruvate <=> O-Phospho-L-serine. O-Phospho-L-serine + 2-Oxoglutarate <=> 3-Phosphonooxypyruvate + L-Glutamate (R04173, EC 2.6.1.52). Catalysed by phosphoserine aminotransferase: GCE65_02755.
(3) O-Phospho-L-serine => L-Serine. O-Phospho-L-serine + H2O <=> L-Serine + Orthophosphate (R00582, EC 3.1.3.3). Catalysed by phosphoserine phosphatase: serB (GCE65_06055).

## Glycine cleavage system (module M00621, complete in this genome)
(1) Glycine + Lipoylprotein <=> [Protein]-S8-aminomethyldihydrolipoyllysine + CO2 (R03425, EC 1.4.4.2). Catalysed by glycine cleavage system P protein (glycine dehydrogenase): gcvP (GCE65_06950).
(2) [Protein]-S8-aminomethyldihydrolipoyllysine + Tetrahydrofolate <=> Dihydrolipoylprotein + 5,10-Methylenetetrahydrofolate + Ammonia (R04125, EC 2.1.2.10). Catalysed by glycine cleavage system T protein (aminomethyltransferase): gcvT (GCE65_06940).
(3) Dihydrolipoylprotein => Lipoylprotein. Dihydrolipoylprotein + NAD+ <=> Lipoylprotein + NADH + H+ (R03815, EC 1.8.1.4). Catalysed by dihydrolipoyl dehydrogenase: lpdA (GCE65_08110).
(4) From the substrate of step 2: Glycine + Tetrahydrofolate => Ammonia + 5,10-Methylenetetrahydrofolate. Glycine + Tetrahydrofolate + NAD+ <=> 5,10-Methylenetetrahydrofolate + Ammonia + CO2 + NADH + H+ (R01221, EC 1.4.1.27). Catalysed by glycine cleavage system P protein (glycine dehydrogenase): gcvP; dihydrolipoyl dehydrogenase: lpdA; glycine cleavage system T protein (aminomethyltransferase): gcvT; glycine cleavage system H protein: gcvH (GCE65_06945).

## Further reactions
Glycine <=> L-Serine. 5,10-Methylenetetrahydrofolate + Glycine + H2O <=> Tetrahydrofolate + L-Serine (R00945, EC 2.1.2.1). Catalysed by glycine hydroxymethyltransferase: GCE65_13115.
L-Serine => Pyruvate. L-Serine <=> Pyruvate + Ammonia (R00220, EC 4.3.1.19). Catalysed by threonine dehydratase: GCE65_01865, ilvA (GCE65_12915).
L-Threonine => 2-Oxobutanoate. L-Threonine <=> 2-Oxobutanoate + Ammonia (R00996, EC 4.3.1.19). Catalysed by threonine dehydratase: GCE65_01865, ilvA.
L-Serine => L-Tryptophan. L-Serine + Indoleglycerol phosphate <=> L-Tryptophan + D-Glyceraldehyde 3-phosphate + H2O (R02722, EC 4.2.1.20). Catalysed by tryptophan synthase alpha chain: GCE65_06425; tryptophan synthase beta chain: trpB (GCE65_00220), trpB (GCE65_06420).
D-Glycerate => 2-Phospho-D-glycerate. D-Glycerate + ATP <=> 2-Phospho-D-glycerate + ADP (R08572, EC 2.7.1.165). Catalysed by glycerate 2-kinase: GCE65_05080, GCE65_06795.
2-Phospho-D-glycerate <=> 3-Phospho-D-glycerate (R01518, EC 5.4.2.11). Catalysed by 2,3-bisphosphoglycerate-dependent phosphoglycerate mutase: GCE65_02025.

## Modules complete in this genome
Serine biosynthesis, glycerate-3P => serine (M00020)
Ectoine biosynthesis, aspartate => ectoine (M00033)
Threonine biosynthesis, aspartate => homoserine => threonine (M00018)
Glycine cleavage system (M00621)
